MapMan bin: Vesicle trafficking > endocytic trafficking > ESCRT-mediated sorting > ESCRT-I complex > component VPS28
Species: Magnolia biondii
Database: MapMan bin assignment (PLAZA 5.0)
Identifier: 22.4.1.1.2
Parent bin: Vesicle trafficking > endocytic trafficking > ESCRT-mediated sorting > ESCRT-I complex

Genes assigned to this bin (1):
- MBI02_g35908_MAGBIO
